Organism: Carica papaya
Source: MapMan bin assignment (PLAZA 5.0)

Genes assigned to this bin (1):
- Cpa.g.sc139.36

MapMan bin: Amino acid metabolism > biosynthesis > glutamate family > histidine > histidinol dehydrogenase
Identifier: 4.1.1.2.9
Parent bin: Amino acid metabolism > biosynthesis > glutamate family > histidine
